S-adenosyl-L-methionine biosynthesis in Penicillium roqueforti FM164

Class: Amino-acid biosynthesis. Proteins placed by automatic annotation (unreviewed entries).

Sub-pathway: S-adenosyl-L-methionine from L-methionine
Step 1 of 1: methionine adenosyltransferase (EC 2.5.1.6). Genes: eth-1 (PROQFM164_S02g000559, W6Q278)
  L-methionine + ATP + H2O = S-adenosyl-L-methionine + phosphate + diphosphate [RHEA:21080]

Not placed at a step:
Other members. Genes: PROQFM164_S01g003576 (W6PZT8)
